MapMan bin: RNA processing > mRNA silencing > miRNA pathway > AGO1-regulatory protein (SQN)
Species: Sorghum bicolor
Database: MapMan bin assignment (PLAZA 5.0)
Identifier: 16.9.2.8
Parent bin: RNA processing > mRNA silencing > miRNA pathway

Genes assigned to this bin (2):
- LOC8070780 (peptidyl-prolyl cis-trans isomerase CYP40)
- LOC8078906 (peptidyl-prolyl cis-trans isomerase CYP40)
